Organism: Brachypodium distachyon
Source: MapMan bin assignment (PLAZA 5.0)

Genes assigned to this bin (1):
- LOC100841714 (fanconi-associated nuclease 1 homolog)

MapMan bin: Cell cycle organisation > mitosis and meiosis > meiotic recombination > meiotic crossover > class II interference-insensitive crossover pathway > MUS81-independent pathway > endonuclease (FAN1)
Identifier: 13.3.5.5.2.2.1
Parent bin: Cell cycle organisation > mitosis and meiosis > meiotic recombination > meiotic crossover > class II interference-insensitive crossover pathway > MUS81-independent pathway
